Urea cycle in Thioclava pacifica DSM 10166

Class: Nitrogen metabolism. Proteins placed by automatic annotation (unreviewed entries).

Sub-pathway: L-ornithine and urea from L-arginine
Step 1 of 1: arginase (EC 3.5.3.1). Genes: TP2_01960 (A0A074JKA5)
  L-arginine + H2O = urea + L-ornithine [RHEA:20569]
